Hydrogen sulfide biosynthesis in Halopseudomonas oceani

Class: Sulfur metabolism. Proteins placed by automatic annotation (unreviewed entries).

Sub-pathway: sulfite from sulfate
Step 1 of 3: sulfate adenylyltransferase (EC 2.7.7.4). Genes: cysD (C1949_17640, A0A2P4EQW8), cysN (C1949_17630, A0A2P4EQX5)
  sulfate + ATP + H(+) = adenosine 5'-phosphosulfate + diphosphate [RHEA:18133]
